N(7)-methylguanine-tRNA biosynthesis in Saimiri boliviensis boliviensis

Class: tRNA modification. Proteins placed by automatic annotation (unreviewed entries).

Member: tRNA (guanine(46)-N(7))-methyltransferase (EC 2.1.1.33). Genes: METTL1 (A0A2K6SB52)
  guanosine(46) in tRNA + S-adenosyl-L-methionine = N(7)-methylguanosine(46) in tRNA + S-adenosyl-L-homocysteine [RHEA:42708]
Other members. Genes: ENSSBOG00000026351.1 (A0A2K6TIL2)
